Organism: Thalassospira lohafexi. Proteins placed by automatic annotation (unreviewed entries).

Sub-pathway: 2-hydroxy-3-oxosuccinate from L-tartrate
Step 1 of 1: D-malate dehydrogenase (decarboxylating) (EC 1.1.1.83); tartrate decarboxylase (EC 4.1.1.73); tartrate dehydrogenase (EC 1.1.1.93). Genes: COO92_07500 (A0A2N3L751)
  (R)-malate + NAD(+) = pyruvate + CO2 + NADH [RHEA:18365]
  (2R,3R)-tartrate + H(+) = (R)-glycerate + CO2 [RHEA:13317]
  (2R,3S)-tartrate + NAD(+) = 2-hydroxy-3-oxosuccinate + NADH + H(+) [RHEA:16457]
  tartrate + NAD(+) = 2-hydroxy-3-oxosuccinate + NADH + H(+) [RHEA:18853]
  (2R,3R)-tartrate + NAD(+) = 2-hydroxy-3-oxosuccinate + NADH + H(+) [RHEA:15209]
Step 1 of 1: tartrate dehydrogenase (EC 1.1.1.93); tartrate decarboxylase (EC 4.1.1.73); D-malate dehydrogenase (decarboxylating) (EC 1.1.1.83). Genes: COO92_07510 (A0A2N3L7A8)
  tartrate + NAD(+) = 2-hydroxy-3-oxosuccinate + NADH + H(+) [RHEA:18853]
  (2R,3R)-tartrate + H(+) = (R)-glycerate + CO2 [RHEA:13317]
  (2R,3R)-tartrate + NAD(+) = 2-hydroxy-3-oxosuccinate + NADH + H(+) [RHEA:15209]
  (2R,3S)-tartrate + NAD(+) = 2-hydroxy-3-oxosuccinate + NADH + H(+) [RHEA:16457]
  (R)-malate + NAD(+) = pyruvate + CO2 + NADH [RHEA:18365]

Pathway: tartrate degradation (carbohydrate acid metabolism) in Thalassospira lohafexi.
